Folate biosynthesis - Capnocytophaga haemolytica
KEGG pathway chg00790
Organism: Capnocytophaga haemolytica (Prokaryotes > Bacteria > Bacteroidota > Capnocytophaga)
Derived from the reference map by orthology, which does not show that the pathway is active here.
Class: Metabolism > Metabolism of cofactors and vitamins

Tetrahydrofolate biosynthesis, GTP => THF (module M00126, partly present):
1. GTP => Formamidopyrimidine nucleoside triphosphate. GTP + H2O <=> Formamidopyrimidine nucleoside triphosphate (R00428, EC 3.5.4.16). Catalysed by GTP cyclohydrolase IA: AXF12_07935.
2. Formamidopyrimidine nucleoside triphosphate => 2,5-Diaminopyrimidine nucleoside triphosphate. Formamidopyrimidine nucleoside triphosphate + H2O <=> 2,5-Diaminopyrimidine nucleoside triphosphate + Formate (R05046, EC 3.5.4.16). Catalysed by GTP cyclohydrolase IA: AXF12_07935.
3. 2,5-Diaminopyrimidine nucleoside triphosphate <=> 2,5-Diamino-6-(5'-triphosphoryl-3',4'-trihydroxy-2'-oxopentyl)-amino-4-oxopyrimidine (R05048, EC 3.5.4.16). Catalysed by GTP cyclohydrolase IA: AXF12_07935.
4. 2,5-Diamino-6-(5'-triphosphoryl-3',4'-trihydroxy-2'-oxopentyl)-amino-4-oxopyrimidine => 7,8-Dihydroneopterin 3'-triphosphate. 7,8-Dihydroneopterin 3'-triphosphate + H2O <=> 2,5-Diamino-6-(5'-triphosphoryl-3',4'-trihydroxy-2'-oxopentyl)-amino-4-oxopyrimidine (R04639, EC 3.5.4.16). Catalysed by GTP cyclohydrolase IA: AXF12_07935.
5. 7,8-Dihydroneopterin 3'-triphosphate => Dihydroneopterin phosphate. Reaction R04638. No gene is listed for this step.
6. Dihydroneopterin phosphate => 7,8-Dihydroneopterin. Reaction R04621. No gene is listed for this step.
* Alternative to steps 5-6: 7,8-Dihydroneopterin 3'-triphosphate => 7,8-Dihydroneopterin. 7,8-Dihydroneopterin 3'-triphosphate + 3 H2O <=> 7,8-Dihydroneopterin + 3 Orthophosphate (R04620, EC 3.1.3.1). Catalysed by alkaline phosphatase: AXF12_10280.
7. 7,8-Dihydroneopterin => 6-(Hydroxymethyl)-7,8-dihydropterin. 7,8-Dihydroneopterin <=> Glycolaldehyde + 6-(Hydroxymethyl)-7,8-dihydropterin (R03504, EC 4.1.2.25). Catalysed by 7,8-dihydroneopterin aldolase/epimerase/oxygenase: AXF12_00475.
8. 6-(Hydroxymethyl)-7,8-dihydropterin => 6-Hydroxymethyl-7,8-dihydropterin diphosphate. Reaction R03503. No gene is listed for this step.
9. From the product of step 7: 6-(Hydroxymethyl)-7,8-dihydropterin => Dihydropteroate. 6-(Hydroxymethyl)-7,8-dihydropterin + 4-Aminobenzoate <=> Dihydropteroate + H2O (R03066, EC 2.5.1.15). Catalysed by dihydropteroate synthase: AXF12_07545.
10. From the product of step 8: 6-Hydroxymethyl-7,8-dihydropterin diphosphate => Dihydropteroate. 6-Hydroxymethyl-7,8-dihydropterin diphosphate + 4-Aminobenzoate <=> Diphosphate + Dihydropteroate (R03067, EC 2.5.1.15). Catalysed by dihydropteroate synthase: AXF12_07545.
11. Dihydropteroate => Dihydrofolate. ATP + Dihydropteroate + L-Glutamate <=> ADP + Orthophosphate + Dihydrofolate (R02237, EC 6.3.2.12, 6.3.2.17). Catalysed by dihydrofolate synthase / folylpolyglutamate synthase: AXF12_07625.
12. Dihydrofolate <=> Tetrahydrofolate. Tetrahydrofolate + NAD+ <=> Dihydrofolate + NADH + H+ (R00936, EC 1.5.1.3). Catalysed by dihydrofolate reductase: AXF12_04765. Alternatively: Tetrahydrofolate + NADP+ <=> Dihydrofolate + NADPH + H+ (R00939, EC 1.5.1.3). Catalysed by dihydrofolate reductase: AXF12_04765.

PreQ1 biosynthesis, GTP => 7-Aminomethyl-7-deazaguanine (module M00988, partly present):
1. GTP => Formamidopyrimidine nucleoside triphosphate. Reaction R00428 (AXF12_07935), as in step 1 of module M00126.
2. Formamidopyrimidine nucleoside triphosphate => 2,5-Diaminopyrimidine nucleoside triphosphate. Reaction R05046 (AXF12_07935), as in step 2 of module M00126.
3. 2,5-Diaminopyrimidine nucleoside triphosphate => 2,5-Diamino-6-(5'-triphosphoryl-3',4'-trihydroxy-2'-oxopentyl)-amino-4-oxopyrimidine. Reaction R05048 (AXF12_07935), as in step 3 of module M00126.
4. 2,5-Diamino-6-(5'-triphosphoryl-3',4'-trihydroxy-2'-oxopentyl)-amino-4-oxopyrimidine => 7,8-Dihydroneopterin 3'-triphosphate. Reaction R04639 (AXF12_07935), as in step 4 of module M00126.
5. 7,8-Dihydroneopterin 3'-triphosphate => 6-Carboxy-5,6,7,8-tetrahydropterin. 7,8-Dihydroneopterin 3'-triphosphate + H2O <=> 6-Carboxy-5,6,7,8-tetrahydropterin + Acetaldehyde + Triphosphate (R09959, EC 4.1.2.50). Catalysed by 6-pyruvoyltetrahydropterin/6-carboxytetrahydropterin synthase: AXF12_02030.
6. 6-Carboxy-5,6,7,8-tetrahydropterin => 7-Carboxy-7-carbaguanine. 6-Carboxy-5,6,7,8-tetrahydropterin <=> 7-Carboxy-7-carbaguanine + Ammonia (R10002, EC 4.3.99.3). Catalysed by 7-carboxy-7-deazaguanine synthase: AXF12_10615.
7. 7-Carboxy-7-carbaguanine => 7-Cyano-7-carbaguanine. Reaction R09978. No gene is listed for this step.
8. 7-Cyano-7-carbaguanine => 7-Aminomethyl-7-carbaguanine. Reaction R07605. No gene is listed for this step.

Further reactions:
* GTP => 2,5-Diamino-6-(5-phospho-D-ribosylamino)pyrimidin-4(3H)-one. GTP + 4 H2O <=> Formate + 2,5-Diamino-6-(5-phospho-D-ribosylamino)pyrimidin-4(3H)-one + 2 Orthophosphate (R00425, EC 3.5.4.25). Catalysed by 3,4-dihydroxy 2-butanone 4-phosphate synthase / GTP cyclohydrolase II: AXF12_06800.
* 7,8-Dihydroneopterin 3'-triphosphate => 6-Pyruvoyltetrahydropterin. 7,8-Dihydroneopterin 3'-triphosphate <=> 6-Pyruvoyltetrahydropterin + Triphosphate (R04286, EC 4.2.3.12). Catalysed by 6-pyruvoyltetrahydropterin/6-carboxytetrahydropterin synthase: AXF12_02030.
* GTP => (8S)-3',8-Cyclo-7,8-dihydroguanosine 5'-triphosphate. GTP + S-Adenosyl-L-methionine + Reduced acceptor <=> (8S)-3',8-Cyclo-7,8-dihydroguanosine 5'-triphosphate + 5'-Deoxyadenosine + L-Methionine + Acceptor (R09394, EC 4.1.99.22). Catalysed by GTP 3',8-cyclase: AXF12_03990.
* Adenylated molybdopterin => Molybdoenzyme molybdenum cofactor. Adenylated molybdopterin + Molybdate <=> Molybdoenzyme molybdenum cofactor + AMP + H2O (R09735, EC 2.10.1.1). Catalysed by molybdopterin molybdotransferase: AXF12_03985.
* 7,8-Dihydroneopterin => 7,8-Dihydroxanthopterin. 7,8-Dihydroneopterin + Oxygen <=> 7,8-Dihydroxanthopterin + Formate + Glycolaldehyde (R11037, EC 1.13.11.81). Catalysed by 7,8-dihydroneopterin aldolase/epimerase/oxygenase: AXF12_00475.
* 7,8-Dihydroneopterin <=> 7,8-Dihydromonapterin (R11073, EC 5.1.99.8). Catalysed by 7,8-dihydroneopterin aldolase/epimerase/oxygenase: AXF12_00475.
* Dihydrofolate <=> Folate. Dihydrofolate + NAD+ <=> Folate + NADH + H+ (R02235, EC 1.5.1.3). Catalysed by dihydrofolate reductase: AXF12_04765.
* Folate => Tetrahydrofolate. Tetrahydrofolate + 2 NAD+ <=> Folate + 2 NADH + 2 H+ (R00937, EC 1.5.1.3). Catalysed by dihydrofolate reductase: AXF12_04765.
* Tetrahydrofolate <=> THF-L-glutamate. ATP + Tetrahydrofolate + L-Glutamate <=> ADP + Orthophosphate + THF-L-glutamate (R00942, EC 6.3.2.17). Catalysed by dihydrofolate synthase / folylpolyglutamate synthase: AXF12_07625.
* Folate => Tetrahydrofolate. Tetrahydrofolate + 2 NADP+ <=> Folate + 2 NADPH + 2 H+ (R00940, EC 1.5.1.3). Catalysed by dihydrofolate reductase: AXF12_04765.
* Dihydrofolate <=> Folate. Dihydrofolate + NADP+ <=> Folate + NADPH + H+ (R02236, EC 1.5.1.3). Catalysed by dihydrofolate reductase: AXF12_04765.
* 7,8-Dihydrobiopterin => Tetrahydrobiopterin. Tetrahydrobiopterin + NADP+ <=> 7,8-Dihydrobiopterin + NADPH + H+ (R11765, EC 1.5.1.3). Catalysed by dihydrofolate reductase: AXF12_04765.
* Molybdoenzyme molybdenum cofactor => Guanylyl molybdenum cofactor. Molybdoenzyme molybdenum cofactor + GTP <=> Guanylyl molybdenum cofactor + Diphosphate (R11581, EC 2.7.7.77). Catalysed by molybdenum cofactor guanylyltransferase: AXF12_03975.
* THF-polyglutamate <=> THF-polyglutamate. ATP + THF-polyglutamate(n) + L-Glutamate <=> ADP + Orthophosphate + THF-polyglutamate(n+1) (R04241, EC 6.3.2.17). Catalysed by dihydrofolate synthase / folylpolyglutamate synthase: AXF12_07625.
